# Cytoskeleton organisation > microfilament network > actin polymerisation > villin actin-crosslinking factor

Organism: Secale cereale
Source: MapMan bin assignment (PLAZA 5.0)

Genes assigned to this bin (9):
- GWHGASIY001250
- GWHGASIY005762
- GWHGASIY010604
- GWHGASIY019838
- GWHGASIY028744
- GWHGASIY034899
- GWHGASIY035339
- GWHGASIY035341
- GWHGASIY037369

Identifier: 20.2.2.5
Parent bin: Cytoskeleton organisation > microfilament network > actin polymerisation
